A KEGG organism pathway
Organism: Corynebacterium choanae (Prokaryotes > Bacteria > Actinomycetota > Corynebacterium)
Projected from a reference pathway through KEGG orthologs, so not all of it need apply to this organism.

Reactions
Chorismate <=> Isochorismate (R01717, EC 5.4.4.2). Catalysed by isochorismate synthase: dhbC (CCHOA_04945).
2,3-Dihydroxybenzoate => Enterochelin. 6 ATP + 3 2,3-Dihydroxybenzoate + 3 L-Serine <=> Enterochelin + 6 AMP + 6 Diphosphate (R07644, EC 6.3.2.14). Catalysed by enterobactin synthetase component D / holo-[acyl-carrier protein] synthase: npt (CCHOA_07110).

This pathway is Biosynthesis of siderophore group nonribosomal peptides - Corynebacterium choanae.
KEGG pathway ccho01053
Class: Metabolism > Metabolism of terpenoids and polyketides
